Glycine biosynthesis in Pelistega indica

Class: Amino-acid biosynthesis. Proteins placed by automatic annotation (unreviewed entries).

Sub-pathway: glycine from L-serine
Step 1 of 1: glycine hydroxymethyltransferase (EC 2.1.2.1). Genes: glyA (V757_12390, V8FR33)
  (6R)-5,10-methylene-5,6,7,8-tetrahydrofolate + glycine + H2O = (6S)-5,6,7,8-tetrahydrofolate + L-serine [RHEA:15481]
